Alternate Carbon Metabolism in Ornithinibacillus contaminans DSM 22953
Subsystem of EMBL GEMs Ornithinibacillus contaminans DSM 22953, a genome-scale metabolic model of Ornithinibacillus contaminans DSM 22953. It holds 72 reactions and 58 genes.
The model file names no subsystems; reactions are grouped by the subsystem or pathway that their identifiers have in BiGG, VMH, KEGG or MetaCyc, so a group may be only a fragment of its pathway.

reaction | equation | compartment | EC | gene rule | PMID
S-Propane-1,2-diol facilitated transport | (S)-Propane-1,2-diol [extracellular space] ⇌ (S)-Propane-1,2-diol [cytosol] | several | - | - | -
Lacaldehyde reductase (S-propane-1,2-diol forming) | H+ + L-Lactaldehyde + NADH ⇌ (S)-Propane-1,2-diol + NAD+ | cytosol | 1.1.1.77 | WP_047979977.1 | -
Arbutin 6-phosphate glucohydrolase | Arbutin 6-phosphate + H2O → D-Glucose 6-phosphate + Hydroquinone | cytosol | 3.2.1.86 | WP_047982655.1 | -
Phosphoglucomutase | D-Glucose 1-phosphate ⇌ D-Glucose 6-phosphate | cytosol | 5.4.2.5 | WP_047980532.1 | -
N-acetylmuramate 6-phosphate hydrolase | N-acetylmuramate 6-phosphate + H2O → N-Acetyl-D-glucosamine 6-phosphate + D-Lactate | cytosol | 4.2.1.126 | WP_053351198.1 | -
N-acetylglucosamine-6-phosphate deacetylase | N-Acetyl-D-glucosamine 6-phosphate + H2O → Acetate + D-Glucosamine 6-phosphate | cytosol | 3.5.1.25 | WP_047980197.1 | -
Glucosamine-6-phosphate deaminase | D-Glucosamine 6-phosphate + H2O → D-Fructose 6-phosphate + Ammonium | cytosol | 3.5.99.6 | WP_047980198.1 | -
Mannitol-1-phosphate 5-dehydrogenase | D-Mannitol 1-phosphate + NAD+ ⇌ D-Fructose 6-phosphate + H+ + NADH | cytosol | 1.1.1.17 | WP_047982694.1 | -
Mannose-6-phosphate isomerase | D-Mannose 6-phosphate ⇌ D-Fructose 6-phosphate | cytosol | 5.3.1.8 | WP_047979597.1 | -
N-acetylmannosamine 6-phosphate epimerase | N-Acetyl-D-mannosamine 6-phosphate ⇌ N-Acetyl-D-glucosamine 6-phosphate | cytosol | 5.1.3.9 | - | -
Alcohol dehydrogenase (methanol) | Methanol + NAD+ ⇌ Formaldehyde + H+ + NADH | cytosol | 1.1.1.244 | WP_047981056.1 | -
Aldehyde dehydrogenase (propanal, NADP) | H2O + NADP+ + Propanal → 2 H+ + NADPH + Propionate (n-C3:0) | cytosol | - | WP_047982640.1 | -
Acetate-CoA ligase (ADP-forming) | ATP + CoA + Propionate (n-C3:0) → ADP + Phosphate + Propanoyl-CoA | cytosol | 6.2.1.13 | WP_047981515.1 | -
2-methylcitrate synthase | H2O + Oxaloacetate + Propanoyl-CoA → 2-Methylcitrate + CoA + H+ | cytosol | 2.3.3.5 | - | -
2-methylcitrate dehydratase | 2-Methylcitrate → Cis-2-Methylaconitate + H2O | cytosol | 4.2.1.79 | - | -
2-methylisocitrate dehydratase | Cis-2-Methylaconitate + H2O ⇌ Methylisocitrate | cytosol | 4.2.1.99 | WP_047981523.1 | -
Methylisocitrate lyase | Methylisocitrate ⇌ Pyruvate + Succinate | cytosol | 4.1.3.30 | - | -
Phosphate acetyltransferase | Phosphate + Propanoyl-CoA → CoA + Propanoyl phosphate | cytosol | 2.3.1.8 | WP_047980921.1 | -
Propionate kinase | ADP + Propanoyl phosphate ⇌ ATP + Propionate (n-C3:0) | cytosol | 2.7.2.15 | WP_047981584.1 | -
Aldehyde dehydrogenase (butanal, NAD) | Butanal + H2O + NAD+ → Butyrate (n-C4:0) + 2 H+ + NADH | cytosol | - | WP_047980382.1 | -
Butyraldehyde:ferredoxin oxidoreductase | Butanal + H2O + Ferredoxin (oxidized form 4:2) ⇌ Butyrate (n-C4:0) + 3 H+ + Ferredoxin (reduced form 4:2) | cytosol | - | - | -
4-methyl-2-oxopentaoate dehydrogenase (ferredoxin) | 4-Methyl-2-oxopentanoate + CoA + Ferredoxin (oxidized form 4:2) ⇌ CO2 + H+ + Isovaleryl-CoA + Ferredoxin (reduced form 4:2) | cytosol | - | - | -
Allantoate amidohydrolase | Allantoate + 2 H+ + 2 H2O → CO2 + 2 Ammonium + (-)-Ureidoglycolate | cytosol | 3.5.3.9 | WP_047979694.1 | -
N-acetyl-D-mannosamine kinase | N-Acetyl-D-mannosamine + ATP → N-Acetyl-D-mannosamine 6-phosphate + ADP + H+ | cytosol | 2.7.1.60 | WP_047980812.1 | -
L-fucose isomerase | D Arabinose ⇌ D-Ribulose | cytosol | 5.3.1.3 | WP_047981196.1 | -
6-phospho-beta-glucosidase | H2O + 6pgg c → D-Glucose 6-phosphate + D-Glucose | cytosol | - | WP_047982655.1 | -
Xylose isomerase | D-Glucose ⇌ D-Fructose | cytosol | 5.3.1.5 | WP_047982730.1 | -
Hexokinase (D-fructose:ATP) | ATP + D-Fructose → ADP + D-Fructose 6-phosphate + H+ | cytosol | 2.7.1.4 | WP_047982733.1 | -
3,5-cyclic-nucleotide phosphodiesterase | H2O + Cyclic diguanosine monophosphate → H+ + 5-Phosphoguanylyl(3->5)guanosine | cytosol | - | WP_047979633.1 or WP_047979770.1 or WP_047979771.1 or WP_047980296.1 or WP_047980327.1 or WP_047981015.1 or WP_047981907.1 | -
Cytidine hydrolase | Cytidine + H2O → Cytosine + D-Ribose | cytosol | 3.2.2.8 | WP_047980788.1 | -
Ribokinase | ATP + D-Ribose → ADP + H+ + Alpha-D-Ribose 5-phosphate | cytosol | 2.7.1.15 | WP_083443675.1 | -
Phosphopentomutase | Alpha-D-Ribose 1-phosphate ⇌ Alpha-D-Ribose 5-phosphate | cytosol | 5.4.2, 5.4.2.2, 5.4.2.7 | WP_047979990.1 | -
Formyl-CoA Transferase | Formyl-CoA + Oxalate ⇌ Formate + Oxalyl-CoA | cytosol | 2.8.3.16 | WP_083443528.1 | -
A-galactosidase (melibiose) | H2O + Melibiose → D-Galactose + D-Glucose | cytosol | 3.2.1.22 | WP_047980606.1 | -
Galactokinase | ATP + D-Galactose ⇌ ADP + Alpha-D-Galactose 1-phosphate + H+ | cytosol | 2.7.1.6 | WP_047982701.1 | -
Galactitol-1-phosphate dehydrogenase | Galactitol 1-phosphate + NAD+ ⇌ H+ + NADH + D-Tagatose 6-phosphate | cytosol | 1.1.1.251, 1.1.1. | - | -
Phosphofructokinase | ATP + D-Tagatose 6-phosphate → ADP + H+ + D-Tagatose 1,6-biphosphate | cytosol | 2.7.1.56 | WP_047981610.1 | -
Tagatose-bisphosphate aldolase | D-Tagatose 1,6-biphosphate ⇌ Dihydroxyacetone phosphate + Glyceraldehyde 3-phosphate | cytosol | 4.1.2.40 | - | -
Glycerol dehydrogenase | Glycerol + NAD+ → Dihydroxyacetone + H+ + NADH | cytosol | 1.1.1.6 | WP_047980434.1 | -
Glycerol kinase | ATP + Glycerol → ADP + Glycerol 3-phosphate + H+ | cytosol | 2.7.1.30 | WP_047981782.1 | -
Ketoinositol reductase | Myo-Inositol + NADP+ ⇌ H+ + NADPH + 2-Inosose | cytosol | - | WP_047982661.1 | -
B-galactosidase | H2O + Lactose → D-Galactose + D-Glucose | cytosol | 3.2.1.23 | WP_047982706.1 | -
Lactaldehyde dehydrogenase | H2O + L-Lactaldehyde + NAD+ → 2 H+ + L-Lactate + NADH | cytosol | 1.2.1.22 | WP_047980382.1 or WP_047982392.1 or WP_047982640.1 | -
Maltodextrin glucosidase (maltoheptaose) | H2O + Maltoheptaose → D-Glucose + Maltohexaose | cytosol | 3.2.1.20 | WP_047980606.1 or WP_047982712.1 | -
Maltodextrin glucosidase (maltohexaose) | H2O + Maltohexaose → D-Glucose + Maltopentaose | cytosol | 3.2.1.20 | WP_047980606.1 or WP_047982712.1 | -
Maltodextrin glucosidase (maltopentaose) | H2O + Maltopentaose → D-Glucose + Maltotetraose | cytosol | 3.2.1.74 | WP_047980606.1 or WP_047982712.1 | -
Maltodextrin glucosidase (maltotetraose) | H2O + Maltotetraose → D-Glucose + Maltotriose | cytosol | - | WP_047980606.1 or WP_047982712.1 | -
Maltodextrin glucosidase (maltotriose) | H2O + Maltotriose → D-Glucose + Maltose | cytosol | 3.2.1.20 | WP_047980606.1 or WP_047982712.1 | -
Maltose trehalose isomerase | Trehalose ⇌ Maltose | cytosol | 5.4.99.16 | WP_047982468.1 | -
Methylmalonyl-CoA mutase | Succinyl-CoA → (R)-Methylmalonyl-CoA | cytosol | 5.4.99.2 | WP_047979971.1 and WP_047979972.1 | -
Methylmalonyl-CoA epimerase | (R)-Methylmalonyl-CoA ⇌ (S)-Methylmalonyl-CoA | cytosol | 5.1.99.1 | WP_047979972.1 | -
Methylmalonyl-CoA decarboxylase | H+ + (S)-Methylmalonyl-CoA → CO2 + Propanoyl-CoA | cytosol | 4.1.1.9 | - | -
Ring 1,2-phenylacetyl-CoA epoxidase (NADPH) | H+ + NADPH + O2 + Phenylacetyl-CoA → H2O + NADP+ + Ring 1,2-epoxyphenylacetyl-CoA | cytosol | - | - | -
Ring 1,2-epoxyphenylacetyl-CoA isomerase (oxepin-CoA forming) | Ring 1,2-epoxyphenylacetyl-CoA ⇌ 2-oxepin-2(3H)-ylideneacetyl-CoA | cytosol | - | WP_047980381.1 | -
Oxepin-CoA hydrolase/ 3-oxo-5,6-dehydrosuberyl-CoA semialdehyde dehydrogenase (NADP+) | 2-oxepin-2(3H)-ylideneacetyl-CoA + 2 H2O + NADP+ → 3-oxo-5,6-dehydrosuberyl-CoA + 2 H+ + NADPH | cytosol | - | - | -
3-oxo-5,6-dehydrosuberyl-CoA thiolase | 3-oxo-5,6-dehydrosuberyl-CoA + CoA → 2,3-dehydroadipyl-CoA + Acetyl-CoA | cytosol | 2.3.1.223 | WP_047980381.1 and WP_047980419.1 | -
2,3-dehydroadipyl-CoA hydratase | 2,3-dehydroadipyl-CoA + H2O ⇌ (3S)-3-Hydroxyadipyl-CoA | cytosol | 4.2.1.17 | WP_047980380.1 | -
3-hydroxyadipyl-CoA dehydrogenase (NAD+) | (3S)-3-Hydroxyadipyl-CoA + NAD+ ⇌ H+ + NADH + 3-Oxoadipyl-CoA | cytosol | 1.1.1.35 | - | -
Phosphoglycolate phosphatase | 2-Phosphoglycolate + H2O → Glycolate + Phosphate | cytosol | 3.1.3.18 | WP_047980246.1 or WP_047980809.1 | -
Phosphomannomutase | D-Mannose 1-phosphate ⇌ D-Mannose 6-phosphate | cytosol | 5.4.2.8 | WP_047980936.1 | -
Mannose 6-phosphate phosphatase | H2O + D-Mannose 6-phosphate → D-Mannose + Phosphate | cytosol | - | WP_083443571.1 | -
Hexokinase (D-mannose:ATP) | ATP + D-Mannose → ADP + H+ + D-Mannose 6-phosphate | cytosol | 2.7.1.7 | - | -
Phosphopentomutase 2 (deoxyribose) | 2-Deoxy-D-ribose 1-phosphate ⇌ 2-Deoxy-D-ribose 5-phosphate | cytosol | 5.4.2.7 | WP_047979990.1 | -
Deoxyribose-phosphate aldolase | 2-Deoxy-D-ribose 5-phosphate → Acetaldehyde + Glyceraldehyde 3-phosphate | cytosol | 4.1.2.4 | WP_047981454.1 or WP_047982689.1 | -
Aldehyde dehydrogenase (acetaldehyde, NAD) | Acetaldehyde + H2O + NAD+ → Acetate + 2 H+ + NADH | cytosol | 1.2.1.5 | WP_047979977.1 or WP_047980382.1 or WP_047981831.1 or WP_047982640.1 | -
Aldehyde dehydrogenase (acetaldehyde, NADP) | Acetaldehyde + H2O + NADP+ → Acetate + 2 H+ + NADPH | cytosol | 1.2.1.5 | WP_047982640.1 | -
Sucrose hydrolyzing enzyme | H2O + Sucrose → D-Fructose + D-Glucose | cytosol | 3.2.1.48 | WP_047982712.1 | -
Trehalose-6-phosphate hydrolase | H2O + Alpha,alpha'-Trehalose 6-phosphate → D-Glucose 6-phosphate + D-Glucose | cytosol | 3.2.1.93 | WP_047981019.1 | -
UDPglucose 4-epimerase | UDPglucose ⇌ UDPgalactose | cytosol | 5.1.3.2 | WP_047980571.1 or WP_047980873.1 or WP_047982700.1 | -
Uridine hydrolase | H2O + Uridine → D-Ribose + Uracil | cytosol | 3.2.2.3 | WP_047980788.1 | -
Xylose isomerase | D-Xylose ⇌ D-Xylulose | cytosol | 5.3.1.5 | WP_047982730.1 | -
Xylulokinase | ATP + D-Xylulose → ADP + H+ + D-Xylulose 5-phosphate | cytosol | 2.7.1.17 | WP_047982731.1 | -

Genes: WP_047982655.1, WP_047981515.1, WP_053351198.1, WP_047980197.1, WP_047981056.1, WP_047979977.1, WP_047980382.1, WP_047981831.1, WP_047982640.1, WP_047979694.1, WP_047980812.1, WP_047981196.1, WP_047979633.1, WP_047979770.1, WP_047979771.1, WP_047980296.1, WP_047980327.1, WP_047981015.1, WP_047981907.1, WP_047980788.1, WP_047980380.1, WP_047981454.1, WP_047982689.1, WP_083443528.1, WP_047980198.1, WP_047982701.1, WP_047980606.1, WP_047980434.1, WP_047981782.1, WP_047982733.1, WP_047982661.1, WP_047982706.1, WP_047982392.1, WP_047982694.1, WP_047979597.1, WP_047981523.1, WP_047982712.1, WP_047979972.1, WP_047979971.1, WP_083443571.1, WP_047982468.1, WP_047980381.1, WP_047980419.1, WP_047981610.1, WP_047980246.1, WP_047980809.1, WP_047980532.1, WP_047980936.1, WP_047981584.1, WP_047979990.1, WP_047980921.1, WP_083443675.1, WP_047981019.1, WP_047980571.1, WP_047980873.1, WP_047982700.1, WP_047982730.1, WP_047982731.1